KBase model GCF_000019485.1: Lysine biosynthesis
Organism: Picosynechococcus sp. PCC 7002
7 reactions and 4 genes.
The model file names no subsystems; reactions are grouped by the subsystem or pathway that their identifiers have in BiGG, VMH, KEGG or MetaCyc, so a group may be only a fragment of its pathway.

reaction | equation | compartment | EC | gene rule | PMID
LL-2,6-Diaminoheptanedioate 2-epimerase | LL-2,6-Diaminopimelate <=> meso-2,6-Diaminopimelate | cytosol | 5.1.1.7 | SYNPCC7002_RS08220 | -
UDP-N-acetylmuramoyl-L-alanyl-D-glutamate:(L)-meso-2,6-diaminoheptanedioate gamma-ligase (ADP-forming) | ATP + meso-2,6-Diaminopimelate + UDP-N-acetylmuramoyl-L-alanyl-D-glutamate => ADP + Phosphate + H+ + UDP-N-acetylmuramoyl-L-alanyl-D-gamma-glutamyl-meso-2-6-diaminopimelate | cytosol | 6.3.2.13 | SYNPCC7002_RS00600 | -
UDP-N-acetylmuramoyl-L-alanyl-D-glutamyl-meso-2,6-diaminoheptanedioate:D-alanyl-D-alanine ligase(ADP-forming) | ATP + Ala-Ala + UDP-N-acetylmuramoyl-L-alanyl-D-gamma-glutamyl-meso-2-6-diaminopimelate => ADP + Phosphate + H+ + UDP-N-acetylmuramoyl-L-alanyl-D-glutamyl-6-carboxy-L-lysyl-D-alanyl- D-alanine | cytosol | 6.3.2.10, 6.3.2.15 | - | -
meso-2,6-diaminoheptanedioate carboxy-lyase (L-lysine-forming) | H+ + meso-2,6-Diaminopimelate => CO2 + L-Lysine | cytosol | 4.1.1.20 | SYNPCC7002_RS00490 | -
rxn03012 | L-2-Amino-6-oxopimelate => H2O + H+ + tetrahydrodipicolinate | cytosol | 3.5.99.- | - | -
LL-2,6-diaminoheptanedioate:2-oxoglutarate aminotransferase | 2-Oxoglutarate + LL-2,6-Diaminopimelate <=> H2O + L-Glutamate + H+ + tetrahydrodipicolinate | cytosol | 2.6.1.83 | SYNPCC7002_RS06010 | -
2,3,4,5-Tetrahydrodipicolinate:NADP+ oxidoreductase | NADPH + H+ + Dihydrodipicolinate => NADP + tetrahydrodipicolinate | cytosol | 1.3.1.26 | - | -